Organism: Brassica napus
Source: MapMan bin assignment (PLAZA 5.0)

Activation factor (2):
C08p47030, A09p63530

Activation factor (4):
A06p41550, A09p03240, C07p36110, C09p03440

Repression factor (11):
A02p41040 A03p03760 A06p34240 A09p07030 A10p28350 C02p03540 C02p60930 C03p04240 C07p44280 C09p07840 C09p68610

Repression factor (2):
A06p47780, C07p26220

MapMan bin: Multi-process regulation > circadian clock system > morning element regulation
Identifier: 27.1.5
Parent bin: Multi-process regulation > circadian clock system
Child terms with annotated genes: Multi-process regulation > circadian clock system > morning element regulation > activation factor (LWD) (2); Multi-process regulation > circadian clock system > morning element regulation > activation factor (TCP20) (4); Multi-process regulation > circadian clock system > morning element regulation > repression factor (CHE) (11); Multi-process regulation > circadian clock system > morning element regulation > repression factor (TZP) (2)
